Organism: Arabidopsis thaliana
Source: MapMan bin assignment (PLAZA 5.0)

Genes assigned to this bin (1):
- NUFIP (GATA zinc finger protein)

MapMan bin: Protein biosynthesis > ribosome biogenesis > rRNA biosynthesis > post-transcriptional rRNA modification > methylation > C/D small nucleolar ribonucleoprotein (snoRNP) rRNA methylation complex > auxiliary assembly component NUFIP
Identifier: 17.1.1.2.1.5.5
Parent bin: Protein biosynthesis > ribosome biogenesis > rRNA biosynthesis > post-transcriptional rRNA modification > methylation > C/D small nucleolar ribonucleoprotein (snoRNP) rRNA methylation complex
